Organism: Mycobacterium lacus. Proteins placed by automatic annotation (unreviewed entries).

Sub-pathway: L-glutamate from L-proline
Step 1 of 2: proline dehydrogenase (EC 1.5.5.2). Genes: MLAC_08150 (A0A1X1XWC1)
  L-proline + a quinone = (S)-1-pyrroline-5-carboxylate + a quinol + H(+) [RHEA:23784]
Step 2 of 2: L-glutamate gamma-semialdehyde dehydrogenase (EC 1.2.1.88). Genes: rocA (MLAC_08140, A0A1X1XW77)
  L-glutamate 5-semialdehyde + NAD(+) + H2O = L-glutamate + NADH + 2 H(+) [RHEA:30235]

Pathway: L-proline degradation into L-glutamate (amino-acid degradation) in Mycobacterium lacus.
